Lipid metabolism > glycerolipid biosynthesis > cardiolipin > cardiolipin synthase
Amborella trichopoda, MapMan bin assignment (PLAZA 5.0)

Identifier: 5.2.8.1
Parent bin: Lipid metabolism > glycerolipid biosynthesis > cardiolipin

Genes assigned to this bin (1):
- ATR0752G074
